Pathway: Ubiquinone and other terpenoid-quinone biosynthesis - Pseudomonas wayambapalatensis
KEGG pathway pwy00130
Organism: Pseudomonas wayambapalatensis (Prokaryotes > Bacteria > other Gammaproteobacteria > Pseudomonas)
Derived from the reference map by orthology, which does not show that the pathway is active here.
Class: Metabolism > Metabolism of cofactors and vitamins

Ubiquinone (UQ), also called coenzyme Q, and plastoquinone (PQ) are electron carriers in oxidative phosphorylation and photosynthesis, respectively. The quinoid nucleus of ubiquinone is derived from the shikimate pathway; 4-hydroxybenzoate is directly formed from chorismate in bacteria, while it can be formed from either chorismate or tyrosine in yeast. The following biosynthesis of terpenoid moiety involves reactions of prenylation, decarboxylation, and three hydroxylations alternating with three methylations. The order of these reactions are somewhat different between bacteria and yeast. Phylloquinone (vitamin K1), menaquinone (vitamin K2), and tocopherol (vitamin E) are fat-soluble vitamins. Phylloquinone is a compound present in all photosynthetic plants serving as a cofactor for photosystem I-mediated electron transport. Menaquinone is an obligatory component of the electron-transfer pathway in bacteria.

## Ubiquinone biosynthesis, prokaryotes, chorismate (+ polyprenyl-PP) => ubiquinol (module M00117, partly present)
Step 1: Chorismate <=> 4-Hydroxybenzoate. 4-Hydroxybenzoate + Pyruvate <=> Chorismate (R01302, EC 4.1.3.40). Catalysed by chorismate lyase: HU734_001280.
Step 2: 4-Hydroxybenzoate + all-trans-Polyprenyl diphosphate => 4-Hydroxy-3-polyprenylbenzoate. all-trans-Polyprenyl diphosphate + 4-Hydroxybenzoate <=> 4-Hydroxy-3-polyprenylbenzoate + Diphosphate (R05000, EC 2.5.1.39). Catalysed by 4-hydroxybenzoate polyprenyltransferase: ubiA (HU734_001275).
Step 3: 4-Hydroxy-3-polyprenylbenzoate => 2-Polyprenylphenol. 2-Polyprenylphenol + CO2 <=> 4-Hydroxy-3-polyprenylbenzoate (R04985, EC 4.1.1.98). Catalysed by 4-hydroxy-3-polyprenylbenzoate decarboxylase: ubiD (HU734_000130); flavin prenyltransferase: ubiX (HU734_023065).
Step 4: 2-Polyprenylphenol => 2-Polyprenyl-6-hydroxyphenol. 2-Polyprenylphenol + NADPH + H+ + Oxygen <=> 2-Polyprenyl-6-hydroxyphenol + NADP+ + H2O (R08768, EC 1.14.13.240). Catalysed by 2-polyprenylphenol 6-hydroxylase: HU734_000055.
Step 5: 2-Polyprenyl-6-hydroxyphenol => 2-Polyprenyl-6-methoxyphenol. 2-Polyprenyl-6-hydroxyphenol + S-Adenosyl-L-methionine <=> 2-Polyprenyl-6-methoxyphenol + S-Adenosyl-L-homocysteine (R08769, EC 2.1.1.222). Catalysed by 2-polyprenyl-6-hydroxyphenyl methylase / 3-demethylubiquinone-9 3-methyltransferase: ubiG (HU734_007630).
Step 6: 2-Polyprenyl-6-methoxyphenol => 2-Methoxy-6-all-trans-polyprenyl-1,4-benzoquinol. 2-Polyprenyl-6-methoxyphenol + Oxygen <=> 2-Methoxy-6-all-trans-polyprenyl-1,4-benzoquinol + H2O (R12658, EC 1.14.13.-). Catalysed by 2-octaprenyl-6-methoxyphenol hydroxylase: ubiH (HU734_000065).
Step 7: 2-Methoxy-6-all-trans-polyprenyl-1,4-benzoquinol => 5-Methoxy-2-methyl-3-(all-trans-polyprenyl)benzene-1,4-diol. S-Adenosyl-L-methionine + 2-Methoxy-6-all-trans-polyprenyl-1,4-benzoquinol <=> S-Adenosyl-L-homocysteine + 5-Methoxy-2-methyl-3-(all-trans-polyprenyl)benzene-1,4-diol (R09737, EC 2.1.1.201). Catalysed by demethylmenaquinone methyltransferase / 2-methoxy-6-polyprenyl-1,4-benzoquinol methylase: ubiE (HU734_002890).
Step 8: 5-Methoxy-2-methyl-3-(all-trans-polyprenyl)benzene-1,4-diol => 3-Demethylubiquinol. Reaction R12067. No gene is listed for this step.
Step 9: 3-Demethylubiquinol => Ubiquinol. S-Adenosyl-L-methionine + 3-Demethylubiquinol <=> S-Adenosyl-L-homocysteine + Ubiquinol (R12657, EC 2.1.1.64). Catalysed by 2-polyprenyl-6-hydroxyphenyl methylase / 3-demethylubiquinone-9 3-methyltransferase: ubiG.

## Further reactions
  Demethylmenaquinol => Menaquinol. Demethylmenaquinol + S-Adenosyl-L-methionine <=> Menaquinol + S-Adenosyl-L-homocysteine (R09736, EC 2.1.1.163). Catalysed by demethylmenaquinone methyltransferase / 2-methoxy-6-polyprenyl-1,4-benzoquinol methylase: ubiE.
  Phylloquinone => Phylloquinol. Phylloquinone + NADH + H+ <=> Phylloquinol + NAD+ (R03816, EC 1.6.5.2). Catalysed by NAD(P)H dehydrogenase (quinone): HU734_015230; NAD(P)H dehydrogenase (quinone): wrbA (HU734_019240).
  Menaquinone => Menaquinol. Menaquinone + H+ + NADH <=> Menaquinol + NAD+ (R02964, EC 1.6.5.2). Catalysed by NAD(P)H dehydrogenase (quinone): HU734_015230; NAD(P)H dehydrogenase (quinone): wrbA.
  3-(4-Hydroxyphenyl)pyruvate => Homogentisate. 3-(4-Hydroxyphenyl)pyruvate + Oxygen <=> Homogentisate + CO2 (R02521, EC 1.13.11.27). Catalysed by 4-hydroxyphenylpyruvate dioxygenase: hppD (HU734_014330).
  4-Hydroxybenzoyl-CoA => 4-Hydroxybenzoate. 4-Hydroxybenzoyl-CoA + H2O <=> 4-Hydroxybenzoate + CoA (R01301, EC 3.1.2.23). Catalysed by 4-hydroxybenzoyl-CoA thioesterase: ybgC (HU734_006865).
  2-Polyprenyl-6-methoxyphenol + Oxygen <=> 2-Polyprenyl-6-methoxy-1,4-benzoquinone + H2O (R08773, EC 1.14.13.-). Catalysed by 2-octaprenyl-6-methoxyphenol hydroxylase: ubiH.
  2-Polyprenyl-6-methoxy-1,4-benzoquinone + S-Adenosyl-L-methionine <=> 2-Polyprenyl-3-methyl-6-methoxy-1,4-benzoquinone + S-Adenosyl-L-homocysteine (R08774). Catalysed by demethylmenaquinone methyltransferase / 2-methoxy-6-polyprenyl-1,4-benzoquinol methylase: ubiE.
